1-deoxy-D-xylulose 5-phosphate biosynthesis in Photobacterium chitinilyticum

Class: Metabolic intermediate biosynthesis. Proteins placed by automatic annotation (unreviewed entries).

Sub-pathway: 1-deoxy-D-xylulose 5-phosphate from D-glyceraldehyde 3-phosphate and pyruvate
Step 1 of 1: 1-deoxy-D-xylulose-5-phosphate synthase (EC 2.2.1.7). Genes: dxs (EDI28_20905, A0A3S3UGZ2)
  D-glyceraldehyde 3-phosphate + pyruvate + H(+) = 1-deoxy-D-xylulose 5-phosphate + CO2 [RHEA:12605]
